Organism: Ogataea arabinofermentans. Proteins placed by automatic annotation (unreviewed entries).

Sub-pathway: glycerone phosphate from glycerol (oxidative route)
Step 2 of 2: glycerone kinase (EC 2.7.1.29); triokinase (EC 2.7.1.28). Genes: CANARDRAFT_28573 (A0A1E4T0Q1), CANARDRAFT_27445 (A0A1E4T365)
  dihydroxyacetone + ATP = dihydroxyacetone phosphate + ADP + H(+) [RHEA:15773]
  D-glyceraldehyde + ATP = D-glyceraldehyde 3-phosphate + ADP + H(+) [RHEA:13941]

Pathway: glycerol fermentation (polyol metabolism) in Ogataea arabinofermentans.
